Organism: Botryotinia convoluta. Proteins placed by automatic annotation (unreviewed entries).

Sub-pathway: L-serine from 3-phospho-D-glycerate
Step 1 of 3: phosphoglycerate dehydrogenase (EC 1.1.1.95). Genes: BCON_0223g00180 (A0A4Z1HJP9)
  (2R)-3-phosphoglycerate + NAD(+) = 3-phosphooxypyruvate + NADH + H(+) [RHEA:12641]
Step 2 of 3: phosphoserine transaminase (EC 2.6.1.52). Genes: BCON_0095g00220 (A0A4Z1I0S2)
  O-phospho-L-serine + 2-oxoglutarate = 3-phosphooxypyruvate + L-glutamate [RHEA:14329]
  4-(phosphooxy)-L-threonine + 2-oxoglutarate = (R)-3-hydroxy-2-oxo-4-phosphooxybutanoate + L-glutamate [RHEA:16573]

Not placed at a step:
Other members. Genes: BCON_0349g00080 (A0A4Z1HCJ8)

Pathway: L-serine biosynthesis (amino-acid biosynthesis) in Botryotinia convoluta.
